Reactions with no subsystem in Lelliottia amnigena (part 3 of 4)
Subsystem of Lelliottia_amnigena_S13_bc13__testmultiplegenomes_RAST_fbamodel_SEED_model (TheMEMOLab/SalmonMicrobialGenomeAtlas_SMGA), a genome-scale metabolic model of Lelliottia amnigena. It holds 377 reactions and 329 genes.

reaction | equation | compartment | EC | gene rule | PMID
Lysophospholipase L1 (2-acylglycerophosphoethanolamine, n-C14:1) (periplasm) | H2O + 1-Acyl-sn-glycero-3-phosphoethanolamine tetradec-7-enoyl <=> H+ + Glycerophosphoethanolamine + tetradecenoate | cytosol_0 | 3.1.1.5 | Lelliottia_amnigena_S13_bc13__testmultiplegenomes.RAST.CDS.4089 | -
2-acyl-glycerophospho-ethanolamine acyltransferase (n-C14:1) | ATP + tetradecenoate + 2-Acyl-sn-glycero-3-phosphoethanolamine tetradec-7-enoyl => PPi + AMP + H+ + phosphatidylethanolamine ditetradec-7-enoyl | cytosol_0 | 2.3.1.40 | Lelliottia_amnigena_S13_bc13__testmultiplegenomes.RAST.CDS.4912 or Lelliottia_amnigena_S13_bc13__testmultiplegenomes.RAST.CDS.4912 | -
2-acyl-glycerophospho-glycerol acyltransferase (n-C18:1) | ATP + octadecenoate + 2-Acyl-sn-glycero-3-phosphoglycerol octadec-11-enoyl => PPi + AMP + H+ + Phosphatidylglycerol dioctadec-11-enoyl | cytosol_0 | 2.3.1.40 | Lelliottia_amnigena_S13_bc13__testmultiplegenomes.RAST.CDS.4912 or Lelliottia_amnigena_S13_bc13__testmultiplegenomes.RAST.CDS.4912 | -
2-acyl-glycerophospho-ethanolamine acyltransferase (n-C18:1) | ATP + octadecenoate + 2-Acyl-sn-glycero-3-phosphoethanolamine octadec-11-enoyl => PPi + AMP + H+ + phosphatidylethanolamine dioctadec-11-enoyl | cytosol_0 | 2.3.1.40 | Lelliottia_amnigena_S13_bc13__testmultiplegenomes.RAST.CDS.4912 or Lelliottia_amnigena_S13_bc13__testmultiplegenomes.RAST.CDS.4912 | -
fatty-acid--CoA ligase (octadecenoate) | ATP + CoA + octadecenoate => PPi + AMP + Octadecenoyl-CoA | cytosol_0 | - | Lelliottia_amnigena_S13_bc13__testmultiplegenomes.RAST.CDS.860 or Lelliottia_amnigena_S13_bc13__testmultiplegenomes.RAST.CDS.1751 | -
DNA replication | => DNA replication | cytosol_0 | - | (Lelliottia_amnigena_S13_bc13__testmultiplegenomes.RAST.CDS.2993 or Lelliottia_amnigena_S13_bc13__testmultiplegenomes.RAST.CDS.2994) or (Lelliottia_amnigena_S13_bc13__testmultiplegenomes.RAST.CDS.299 and Lelliottia_amnigena_S13_bc13__testmultiplegenomes.RAST.CDS.3021 and Lelliottia_amnigena_S13_bc13__testmultiplegenomes.RAST.CDS.3857 and Lelliottia_amnigena_S13_bc13__testmultiplegenomes.RAST.CDS.3550 and (Lelliottia_amnigena_S13_bc13__testmultiplegenomes.RAST.CDS.2795 or Lelliottia_amnigena_S13_bc13__testmultiplegenomes.RAST.CDS.2796) and (Lelliottia_amnigena_S13_bc13__testmultiplegenomes.RAST.CDS.3855 or Lelliottia_amnigena_S13_bc13__testmultiplegenomes.RAST.CDS.3856) and Lelliottia_amnigena_S13_bc13__testmultiplegenomes.RAST.CDS.3853 and (Lelliottia_amnigena_S13_bc13__testmultiplegenomes.RAST.CDS.1081 or Lelliottia_amnigena_S13_bc13__testmultiplegenomes.RAST.CDS.1080) and Lelliottia_amnigena_S13_bc13__testmultiplegenomes.RAST.CDS.2073 and Lelliottia_amnigena_S13_bc13__testmultiplegenomes.RAST.CDS.2589 and Lelliottia_amnigena_S13_bc13__testmultiplegenomes.RAST.CDS.4008) or (Lelliottia_amnigena_S13_bc13__testmultiplegenomes.RAST.CDS.811 or Lelliottia_amnigena_S13_bc13__testmultiplegenomes.RAST.CDS.587) or (Lelliottia_amnigena_S13_bc13__testmultiplegenomes.RAST.CDS.3154 or Lelliottia_amnigena_S13_bc13__testmultiplegenomes.RAST.CDS.3155) or Lelliottia_amnigena_S13_bc13__testmultiplegenomes.RAST.CDS.3240 or Lelliottia_amnigena_S13_bc13__testmultiplegenomes.RAST.CDS.4476 or Lelliottia_amnigena_S13_bc13__testmultiplegenomes.RAST.CDS.4659 | -
Sulfate adenyltransferase | H2O + ATP + GTP + Sulfate => Phosphate + PPi + GDP + H+ + APS | cytosol_0 | - | Lelliottia_amnigena_S13_bc13__testmultiplegenomes.RAST.CDS.4980 and Lelliottia_amnigena_S13_bc13__testmultiplegenomes.RAST.CDS.4981 | -
L-allo-threonine dehydrogenase | NADP + L-Allothreonine <=> NADPH + H+ + L-2-Amino-acetoacetate | cytosol_0 | - | Lelliottia_amnigena_S13_bc13__testmultiplegenomes.RAST.CDS.1553 | -
O-Succinylbenzoyl-CoA 1,4-dihydroxy-2-naphthoate-lyase | Succinylbenzoyl-CoA => CoA + 1-4-Dihydroxy-2-naphthoate | cytosol_0 | 4.1.3.36 | Lelliottia_amnigena_S13_bc13__testmultiplegenomes.RAST.CDS.283 or Lelliottia_amnigena_S13_bc13__testmultiplegenomes.RAST.CDS.282 | -
12-methyl-3-hydroxy-tetra-decanoyl-ACP hydro-lyase | 12-methyl-3-hydroxy-tetra-decanoyl-ACP <=> H2O + 12-methyl-trans-tetra-dec-2-enoyl-ACP | cytosol_0 | 4.2.1.0 | Lelliottia_amnigena_S13_bc13__testmultiplegenomes.RAST.CDS.2246 | -
12-methyl-trans-tetra-dec-2-enoyl-ACP:NAD+ oxidoreductase (A-specific) | NADH + H+ + 12-methyl-trans-tetra-dec-2-enoyl-ACP => NAD + 12-methyl-tetra-decanoyl-ACP | cytosol_0 | 1.3.1.0 | Lelliottia_amnigena_S13_bc13__testmultiplegenomes.RAST.CDS.1100 | -
Lactose galactohydrolase | H2O + LACT <=> D-Glucose + Galactose | cytosol_0 | 3.2.1.108, 3.2.1.23 | Lelliottia_amnigena_S13_bc13__testmultiplegenomes.RAST.CDS.2820 | -
Maltodextrin glucosidase (maltopentaose) | H2O + Maltopentaose <=> D-Glucose + Maltotetraose | cytosol_0 | - | Lelliottia_amnigena_S13_bc13__testmultiplegenomes.RAST.CDS.2904 | -
Maltodextrin glucosidase (maltohexaose) | H2O + Maltohexaose <=> D-Glucose + Maltopentaose | cytosol_0 | - | Lelliottia_amnigena_S13_bc13__testmultiplegenomes.RAST.CDS.2904 | -
D glucose aldose ketose isomerase | D-Glucose <=> D-Fructose | cytosol_0 | 5.3.1.5 | Lelliottia_amnigena_S13_bc13__testmultiplegenomes.RAST.CDS.3670 | -
ATP:D-fructose 6-phosphotransferase | ATP + D-Fructose => ADP + H+ + D-fructose-6-phosphate | cytosol_0 | 2.7.1.1, 2.7.1.4 | Lelliottia_amnigena_S13_bc13__testmultiplegenomes.RAST.CDS.1423 or Lelliottia_amnigena_S13_bc13__testmultiplegenomes.RAST.CDS.1331 | -
D glucose 6 phosphate aldose ketose isomerase | D-glucose-6-phosphate <=> D-fructose-6-phosphate | cytosol_0 | 5.3.1.9 | Lelliottia_amnigena_S13_bc13__testmultiplegenomes.RAST.CDS.3583 | -
D-Mannitol-1-phosphate:NAD+ 5-oxidoreductase | NAD + D-mannitol-1-phosphate <=> NADH + H+ + D-fructose-6-phosphate | cytosol_0 | 1.1.1.17 | Lelliottia_amnigena_S13_bc13__testmultiplegenomes.RAST.CDS.3694 | -
D mannose 6 phosphate aldose ketose isomerase | D-mannose-6-phosphate <=> D-fructose-6-phosphate | cytosol_0 | 5.3.1.8 | Lelliottia_amnigena_S13_bc13__testmultiplegenomes.RAST.CDS.1767 or Lelliottia_amnigena_S13_bc13__testmultiplegenomes.RAST.CDS.1768 | -
Amylomaltase (maltohexaose) | Maltose + Maltohexaose <=> D-Glucose + Maltoheptaose | cytosol_0 | 2.4.1.25 | Lelliottia_amnigena_S13_bc13__testmultiplegenomes.RAST.CDS.4258 or Lelliottia_amnigena_S13_bc13__testmultiplegenomes.RAST.CDS.4259 | -
Maltodextrin phosphorylase (maltoheptaose) | Phosphate + Maltoheptaose <=> Glucose-1-phosphate + Maltohexaose | cytosol_0 | - | Lelliottia_amnigena_S13_bc13__testmultiplegenomes.RAST.CDS.4257 or Lelliottia_amnigena_S13_bc13__testmultiplegenomes.RAST.CDS.4256 | -
Maltodextrin phosphorylase (maltopentaose) | Phosphate + Maltopentaose <=> Glucose-1-phosphate + Maltotetraose | cytosol_0 | - | Lelliottia_amnigena_S13_bc13__testmultiplegenomes.RAST.CDS.4248 or (Lelliottia_amnigena_S13_bc13__testmultiplegenomes.RAST.CDS.4257 or Lelliottia_amnigena_S13_bc13__testmultiplegenomes.RAST.CDS.4256) | -
Maltodextrin phosphorylase (maltohexaose) | Phosphate + Maltohexaose <=> Glucose-1-phosphate + Maltopentaose | cytosol_0 | - | Lelliottia_amnigena_S13_bc13__testmultiplegenomes.RAST.CDS.4248 or (Lelliottia_amnigena_S13_bc13__testmultiplegenomes.RAST.CDS.4257 or Lelliottia_amnigena_S13_bc13__testmultiplegenomes.RAST.CDS.4256) | -
P1 P5 bis5 adenosylpentaphosphate nucleotidohydrolase ATP forming | H2O + Bis(5'-adenosyl) pentaphosphate <=> ATP + ADP | cytosol_0 | 3.6.1.61 | Lelliottia_amnigena_S13_bc13__testmultiplegenomes.RAST.CDS.3165 | -
8-methyl-3-hydroxy-decanoyl-ACP hydro-lyase | 8-methyl-3-hydroxy-decanoyl-ACP <=> H2O + 8-methyl-trans-dec-2-enoyl-ACP | cytosol_0 | 4.2.1.0 | Lelliottia_amnigena_S13_bc13__testmultiplegenomes.RAST.CDS.2246 | -
8-methyl-trans-dec-2-enoyl-ACP:NAD+ oxidoreductase (A-specific) | NADH + H+ + 8-methyl-trans-dec-2-enoyl-ACP => NAD + 8-methyl-decanoyl-ACP | cytosol_0 | 1.3.1.0 | Lelliottia_amnigena_S13_bc13__testmultiplegenomes.RAST.CDS.1100 | -
Methyltransferase | S-Adenosyl-L-methionine + Tetrahydropteroyltri-L-glutamate => S-Adenosyl-homocysteine + H+ + 5-Methyltetrahydropteroyltri-L-glutamate | cytosol_0 | 2.1.1.- | Lelliottia_amnigena_S13_bc13__testmultiplegenomes.RAST.CDS.4092 or Lelliottia_amnigena_S13_bc13__testmultiplegenomes.RAST.CDS.1213 or Lelliottia_amnigena_S13_bc13__testmultiplegenomes.RAST.CDS.1212 | -
S adenosyl L methionine E prop 1 ene 1 2 3 tricarboxylate 2 O methyltransferase | S-Adenosyl-L-methionine + trans-Aconitate <=> S-Adenosyl-homocysteine + (E)-3-(Methoxycarbonyl)pent-2-enedioate | cytosol_0 | 2.1.1.144 | Lelliottia_amnigena_S13_bc13__testmultiplegenomes.RAST.CDS.1424 or Lelliottia_amnigena_S13_bc13__testmultiplegenomes.RAST.CDS.1425 | -
diacylglycerol kinase (n-C14:1) | ATP + 1,2-Diacyl-sn-glycerol ditetradec-7-enoyl => ADP + 1,2-ditetradec-7-enoyl-sn-glycerol 3-phosphate | cytosol_0 | 2.7.1.107 | Lelliottia_amnigena_S13_bc13__testmultiplegenomes.RAST.CDS.3567 | -
CDP-diacylglycerol synthetase (n-C14:1) | CTP + 1,2-ditetradec-7-enoyl-sn-glycerol 3-phosphate => PPi + H+ + CDP-1,2-ditetradec-7-enoylglycerol | cytosol_0 | 2.7.7.41 | Lelliottia_amnigena_S13_bc13__testmultiplegenomes.RAST.CDS.3032 | -
CDP-Diacylglycerol pyrophostatase (n-C14:1) | H2O + CDP-1,2-ditetradec-7-enoylglycerol => CMP + H+ + 1,2-ditetradec-7-enoyl-sn-glycerol 3-phosphate | cytosol_0 | 3.6.1.26 | Lelliottia_amnigena_S13_bc13__testmultiplegenomes.RAST.CDS.3990 | -
anteisoheptadecanoyl-Diacylglycerol kinase | ATP + 1,2-Dianteisoheptadecanoyl-sn-glycerol <=> ADP + 1,2-dianteisoheptadecanoyl-sn-glycerol 3-phosphate | cytosol_0 | 2.7.1.107 | Lelliottia_amnigena_S13_bc13__testmultiplegenomes.RAST.CDS.3567 | -
anteisoheptadecanoyl-phosphatidate cytidylyltransferase | CTP + 1,2-dianteisoheptadecanoyl-sn-glycerol 3-phosphate => PPi + H+ + CDP-1,2-dianteisoheptadecanoylglycerol | cytosol_0 | 2.7.7.41 | Lelliottia_amnigena_S13_bc13__testmultiplegenomes.RAST.CDS.3032 | -
5-methyl-3-hydroxy-hexanoyl-ACP hydro-lyase | 5-methyl-3-hydroxy-hexanoyl-ACP <=> H2O + 5-methyl-trans-hex-2-enoyl-ACP | cytosol_0 | 4.2.1.0 | Lelliottia_amnigena_S13_bc13__testmultiplegenomes.RAST.CDS.3026 or Lelliottia_amnigena_S13_bc13__testmultiplegenomes.RAST.CDS.2246 | -
5-methyl-trans-hex-2-enoyl-ACP:NAD+ oxidoreductase (A-specific) | NADH + H+ + 5-methyl-trans-hex-2-enoyl-ACP => NAD + 5-methyl-hexanoyl-ACP | cytosol_0 | 1.3.1.0 | Lelliottia_amnigena_S13_bc13__testmultiplegenomes.RAST.CDS.1100 | -
FMNH2-dependent monooxygenase (sulfoacetate) | O2 + FMNH2 + Sulfoacetate => H2O + Glyoxalate + FMN + H+ + Sulfite | cytosol_0 | - | Lelliottia_amnigena_S13_bc13__testmultiplegenomes.RAST.CDS.2264 | -
RXN-13329 | NH3 + Glyoxalate => H2O + Iminoglycine | cytosol_0 | - | unknown gene | -
7-methyl-3-hydroxy-octanoyl-ACP hydro-lyase | 7-methyl-3-hydroxy-octanoyl-ACP <=> H2O + 7-methyl-trans-oct-2-enoyl-ACP | cytosol_0 | 4.2.1.0 | Lelliottia_amnigena_S13_bc13__testmultiplegenomes.RAST.CDS.3026 or Lelliottia_amnigena_S13_bc13__testmultiplegenomes.RAST.CDS.2246 | -
7-methyl-trans-oct-2-enoyl-ACP:NAD+ oxidoreductase (A-specific) | NADH + H+ + 7-methyl-trans-oct-2-enoyl-ACP => NAD + 7-methyl-octanoyl-ACP | cytosol_0 | 1.3.1.0 | Lelliottia_amnigena_S13_bc13__testmultiplegenomes.RAST.CDS.1100 | -
Spermidine acetyltransferase (N8) | Acetyl-CoA + Spermidine => CoA + H+ + N8-Acetylspermidine | cytosol_0 | 2.3.1.57 | Lelliottia_amnigena_S13_bc13__testmultiplegenomes.RAST.CDS.1565 | -
arsenate reductase | 2 GSH + H+ + Arsenate <=> H2O + Oxidized glutathione + Arsenite | cytosol_0 | - | Lelliottia_amnigena_S13_bc13__testmultiplegenomes.RAST.CDS.2122 or Lelliottia_amnigena_S13_bc13__testmultiplegenomes.RAST.CDS.2121 | -
ATP L selenomethione S adenosyltransferase | H2O + ATP + Selenomethionine => Phosphate + PPi + H+ + Se-Adenosylselenomethionine | cytosol_0 | 2.5.1.6 | Lelliottia_amnigena_S13_bc13__testmultiplegenomes.RAST.CDS.4833 | -
(S)-Malate:oxygen oxidoreductase | O2 + L-Malate => H2O2 + Oxaloacetate | cytosol_0 | 1.1.3.3 | Lelliottia_amnigena_S13_bc13__testmultiplegenomes.RAST.CDS.313 | -
NAD kinase (dTTP) | NAD + TTP => NADP + H+ + dTDP | cytosol_0 | 2.7.1.23 | Lelliottia_amnigena_S13_bc13__testmultiplegenomes.RAST.CDS.5183 | -
palmitoyl-lipoteichoic acid synthesis (n=24), linked, N-acetylglucosamine substituted | 24 UDP-N-acetylglucosamine + Palmitoyllipoteichoic acid (n=24), linked, unsubstituted <=> 24 UDP + Palmitoyllipoteichoic acid (n=24), linked, N-acetyl-D-glucosamine | cytosol_0 | 2.7.8.- | Lelliottia_amnigena_S13_bc13__testmultiplegenomes.RAST.CDS.4053 | -
methionyl aminopeptidase | H2O + gly-pro-L => Glycine + L-Proline | cytosol_0 | - | (Lelliottia_amnigena_S13_bc13__testmultiplegenomes.RAST.CDS.3041 or Lelliottia_amnigena_S13_bc13__testmultiplegenomes.RAST.CDS.2208) or Lelliottia_amnigena_S13_bc13__testmultiplegenomes.RAST.CDS.2405 or Lelliottia_amnigena_S13_bc13__testmultiplegenomes.RAST.CDS.2268 or (Lelliottia_amnigena_S13_bc13__testmultiplegenomes.RAST.CDS.4477 or Lelliottia_amnigena_S13_bc13__testmultiplegenomes.RAST.CDS.113) or Lelliottia_amnigena_S13_bc13__testmultiplegenomes.RAST.CDS.2405 or Lelliottia_amnigena_S13_bc13__testmultiplegenomes.RAST.CDS.71 | -
proline oxidase | L-Proline + Ubiquinone-8 => H+ + 1-Pyrroline-5-carboxylate + Ubiquinol-8 | cytosol_0 | 1.5.1.2 | Lelliottia_amnigena_S13_bc13__testmultiplegenomes.RAST.CDS.2162 or Lelliottia_amnigena_S13_bc13__testmultiplegenomes.RAST.CDS.2163 | -
FACOAL150(anteiso) | ATP + CoA + fa4 => PPi + AMP + fa4coa | cytosol_0 | 6.2.1.3 | Lelliottia_amnigena_S13_bc13__testmultiplegenomes.RAST.CDS.1751 or Lelliottia_amnigena_S13_bc13__testmultiplegenomes.RAST.CDS.860 | -
UDP-N-acetyl-D-mannosaminuronic acid transferase | Undecaprenyl diphospho N-acetyl-glucosamine + UDP-N-acetyl-D-mannosaminouronate <=> UDP + Undecaprenyl-diphospho-N-acetylglucosamine-N-acetylmannosaminuronate | cytosol_0 | - | Lelliottia_amnigena_S13_bc13__testmultiplegenomes.RAST.CDS.4062 | -
3-hydroxyacyl-[acyl-carrier-protein] dehydratase (n-C4:0) | (R)-3-Hydroxyacyl-[acyl-carrier protein] <=> H2O + But-2-enoyl-[acyl-carrier protein] | cytosol_0 | 4.2.1.58 | Lelliottia_amnigena_S13_bc13__testmultiplegenomes.RAST.CDS.2246 | -
isopentadecanoyl-Diacylglycerol kinase | ATP + 1,2-Diisopentadecanoyl-sn-glycerol <=> ADP + 1,2-diisopentadecanoyl-sn-glycerol 3-phosphate | cytosol_0 | 2.7.1.107 | Lelliottia_amnigena_S13_bc13__testmultiplegenomes.RAST.CDS.3567 | -
isopentadecanoyl-phosphatidate cytidylyltransferase | CTP + 1,2-diisopentadecanoyl-sn-glycerol 3-phosphate => PPi + H+ + CDP-1,2-diisopentadecanoylglycerol | cytosol_0 | 2.7.7.41 | Lelliottia_amnigena_S13_bc13__testmultiplegenomes.RAST.CDS.3032 | -
anteisopentadecanoyl-lipoteichoic acid synthesis (n=24), linked, N-acetylglucosamine substituted | 24 UDP-N-acetylglucosamine + Anteisopentadecanoyllipoteichoic acid (n=24), linked, unsubstituted <=> 24 UDP + Anteisopentadecanoyllipoteichoic acid (n=24), linked, N-acetyl-D-glucosamine | cytosol_0 | 2.7.8.- | Lelliottia_amnigena_S13_bc13__testmultiplegenomes.RAST.CDS.4053 | -
diacylglycerol kinase (n-C16:0) | ATP + 1,2-Diacyl-sn-glycerol dihexadecanoyl => ADP + 1,2-dihexadecanoyl-sn-glycerol 3-phosphate | cytosol_0 | 2.7.1.107 | Lelliottia_amnigena_S13_bc13__testmultiplegenomes.RAST.CDS.3567 | -
CDP-diacylglycerol synthetase (n-C16:0) | CTP + 1,2-dihexadecanoyl-sn-glycerol 3-phosphate => PPi + H+ + CDP-1,2-dihexadecanoylglycerol | cytosol_0 | 2.7.7.41 | Lelliottia_amnigena_S13_bc13__testmultiplegenomes.RAST.CDS.3032 | -
CDP-Diacylglycerol pyrophostatase (n-C16:0) | H2O + CDP-1,2-dihexadecanoylglycerol => CMP + H+ + 1,2-dihexadecanoyl-sn-glycerol 3-phosphate | cytosol_0 | 3.6.1.26 | Lelliottia_amnigena_S13_bc13__testmultiplegenomes.RAST.CDS.3990 | -
14-methyl-trans-pentadec-2-enoyl-ACP:NAD+ oxidoreductase (A-specific) | NADH + H+ + 14-methyl-trans-pentadec-2-enoyl-ACP => NAD + 14-methyl-pentadecanoyl-ACP | cytosol_0 | 1.3.1.0 | Lelliottia_amnigena_S13_bc13__testmultiplegenomes.RAST.CDS.1100 | -
Undecaprenyl-diphospho-N-acetylmuramoyl-(N-acetylglucosamine)- | ATP + NH3 + Undecaprenyl-diphospho-N-acetylmuramoyl-(N-acetylglucosamine)-L-alanyl-D-glutamyl-L-lysyl-D-alanyl-D-alanine => ADP + Phosphate + H+ + Undecaprenyl-diphospho-N-acetylmuramoyl-(N-acetylglucosamine)-L-alanyl-D-glutaminyl-L-lysyl-D-alanyl-D-alanine | cytosol_0 | 6.3.1.2 | Lelliottia_amnigena_S13_bc13__testmultiplegenomes.RAST.CDS.3923 | -
10-methyl-trans-undec-2-enoyl-ACP:NAD+ oxidoreductase (A-specific) | NADH + H+ + 10-methyl-trans-undec-2-enoyl-ACP => NAD + 10-methyl-undecanoyl-ACP | cytosol_0 | 1.3.1.0 | Lelliottia_amnigena_S13_bc13__testmultiplegenomes.RAST.CDS.1100 | -
6-methyl-trans-hept-2-enoyl-ACP:NAD+ oxidoreductase (A-specific) | NADH + H+ + 6-methyl-trans-hept-2-enoyl-ACP => NAD + 6-methyl-heptanoyl-ACP | cytosol_0 | 1.3.1.0 | Lelliottia_amnigena_S13_bc13__testmultiplegenomes.RAST.CDS.1100 | -
11-methyl-3-hydroxy-dodecanoyl-ACP hydro-lyase | 11-methyl-3-hydroxy-dodecanoyl-ACP <=> H2O + 11-methyl-trans-dodec-2-enoyl-ACP | cytosol_0 | 4.2.1.0 | Lelliottia_amnigena_S13_bc13__testmultiplegenomes.RAST.CDS.2246 or Lelliottia_amnigena_S13_bc13__testmultiplegenomes.RAST.CDS.3026 | -
11-methyl-trans-dodec-2-enoyl-ACP:NAD+ oxidoreductase (A-specific) | NADH + H+ + 11-methyl-trans-dodec-2-enoyl-ACP => NAD + 11-methyl-dodecanoyl-ACP | cytosol_0 | 1.3.1.0 | Lelliottia_amnigena_S13_bc13__testmultiplegenomes.RAST.CDS.1100 | -
6-methyl-3-hydroxy-octanoyl-ACP hydro-lyase | 6-methyl-3-hydroxy-octanoyl-ACP <=> H2O + 6-methyl-trans-oct-2-enoyl-ACP | cytosol_0 | 4.2.1.0 | Lelliottia_amnigena_S13_bc13__testmultiplegenomes.RAST.CDS.2246 | -
6-methyl-trans-oct-2-enoyl-ACP:NAD+ oxidoreductase (A-specific) | NADH + H+ + 6-methyl-trans-oct-2-enoyl-ACP => NAD + 6-methyl-octanoyl-ACP | cytosol_0 | 1.3.1.0 | Lelliottia_amnigena_S13_bc13__testmultiplegenomes.RAST.CDS.1100 | -
RNA transcription | => RNA transcription | cytosol_0 | - | (Lelliottia_amnigena_S13_bc13__testmultiplegenomes.RAST.CDS.3616 or Lelliottia_amnigena_S13_bc13__testmultiplegenomes.RAST.CDS.3617) and (Lelliottia_amnigena_S13_bc13__testmultiplegenomes.RAST.CDS.4378 or Lelliottia_amnigena_S13_bc13__testmultiplegenomes.RAST.CDS.4380 or Lelliottia_amnigena_S13_bc13__testmultiplegenomes.RAST.CDS.4379) and (Lelliottia_amnigena_S13_bc13__testmultiplegenomes.RAST.CDS.29 or Lelliottia_amnigena_S13_bc13__testmultiplegenomes.RAST.CDS.30) and Lelliottia_amnigena_S13_bc13__testmultiplegenomes.RAST.CDS.3859 and Lelliottia_amnigena_S13_bc13__testmultiplegenomes.RAST.CDS.4658 and (Lelliottia_amnigena_S13_bc13__testmultiplegenomes.RAST.CDS.212 or Lelliottia_amnigena_S13_bc13__testmultiplegenomes.RAST.CDS.211) and (Lelliottia_amnigena_S13_bc13__testmultiplegenomes.RAST.CDS.3616 or Lelliottia_amnigena_S13_bc13__testmultiplegenomes.RAST.CDS.3617) and Lelliottia_amnigena_S13_bc13__testmultiplegenomes.RAST.CDS.4540 | -
3-hydroxyacyl-[acyl-carrier-protein] dehydratase (n-C12:1) | (R)-3-hydroxy-cis-dodec-5-enoyl-[acyl-carrier protein] <=> H2O + trans-3-cis-5-dodecenoyl-[acyl-carrier protein] | cytosol_0 | 4.2.1.61 | Lelliottia_amnigena_S13_bc13__testmultiplegenomes.RAST.CDS.2246 or Lelliottia_amnigena_S13_bc13__testmultiplegenomes.RAST.CDS.3026 | -
murein D,D-carboxypeptidase (murein5p4p) (periplasm) | H2O + two linked disacharide pentapeptide and tetrapeptide murein units (uncrosslinked, middle of chain) <=> D-Alanine + two linked disacharide tetrapeptide murein units (uncrosslinked, middle of chain) | cytosol_0 | 3.4.16.4 | Lelliottia_amnigena_S13_bc13__testmultiplegenomes.RAST.CDS.4526 or Lelliottia_amnigena_S13_bc13__testmultiplegenomes.RAST.CDS.2392 or Lelliottia_amnigena_S13_bc13__testmultiplegenomes.RAST.CDS.4525 or Lelliottia_amnigena_S13_bc13__testmultiplegenomes.RAST.CDS.527 or Lelliottia_amnigena_S13_bc13__testmultiplegenomes.RAST.CDS.526 or Lelliottia_amnigena_S13_bc13__testmultiplegenomes.RAST.CDS.2598 | -
UDP-N-acetylmuramoyl-L-alanyl-D-gamma-glutamyl-meso-2,6-diaminopimelate-D-alanine L,D-carboxypeptidase | H2O + UDP-N-acetylmuramoyl-L-alanyl-D-gamma-glutamyl-meso-2,6-diaminopimelate-D-alanine <=> D-Alanine + UDP-N-acetylmuramoyl-L-alanyl-D-gamma-glutamyl-meso-2-6-diaminopimelate | cytosol_0 | - | Lelliottia_amnigena_S13_bc13__testmultiplegenomes.RAST.CDS.877 | -
murein D,D-carboxypeptidase (murein5px4p) (periplasm) | H2O + two disacharide linked murein units, pentapeptide crosslinked tetrapeptide (A2pm->D-ala) (middle of chain) <=> D-Alanine + two disacharide linked murein units, tetrapeptide corsslinked tetrapeptide (A2pm->D-ala) (middle of chain) | cytosol_0 | 3.4.16.4 | Lelliottia_amnigena_S13_bc13__testmultiplegenomes.RAST.CDS.2598 or Lelliottia_amnigena_S13_bc13__testmultiplegenomes.RAST.CDS.2392 or Lelliottia_amnigena_S13_bc13__testmultiplegenomes.RAST.CDS.4526 or Lelliottia_amnigena_S13_bc13__testmultiplegenomes.RAST.CDS.526 or Lelliottia_amnigena_S13_bc13__testmultiplegenomes.RAST.CDS.527 or Lelliottia_amnigena_S13_bc13__testmultiplegenomes.RAST.CDS.4525 | -
3-hydroxyacyl-[acyl-carrier-protein] dehydratase (n-C18:1) | (R)-3-hydroxy-cis-vacc-11-enoyl-[acyl-carrier protein] <=> H2O + trans-3-cis-11-vacceoyl-[acyl-carrier protein] | cytosol_0 | 4.2.1.61 | Lelliottia_amnigena_S13_bc13__testmultiplegenomes.RAST.CDS.2246 | -
GDP-mannose mannosyl hydrolase | H2O + GDP-mannose <=> GDP + D-Mannose | cytosol_0 | - | Lelliottia_amnigena_S13_bc13__testmultiplegenomes.RAST.CDS.479 or Lelliottia_amnigena_S13_bc13__testmultiplegenomes.RAST.CDS.478 | -
14-methyl-3-hydroxy-hexa-decanoyl-ACP hydro-lyase | 14-methyl-3-hydroxy-hexa-decanoyl-ACP <=> H2O + 14-methyl-trans-hexa-dec-2-enoyl-ACP | cytosol_0 | 4.2.1.0 | Lelliottia_amnigena_S13_bc13__testmultiplegenomes.RAST.CDS.3026 or Lelliottia_amnigena_S13_bc13__testmultiplegenomes.RAST.CDS.2246 | -
14-methyl-trans-hexa-dec-2-enoyl-ACP:NAD+ oxidoreductase (A-specific) | NADH + H+ + 14-methyl-trans-hexa-dec-2-enoyl-ACP => NAD + 14-methyl-hexa-decanoyl-ACP | cytosol_0 | 1.3.1.0 | Lelliottia_amnigena_S13_bc13__testmultiplegenomes.RAST.CDS.1100 | -
Acetyl-CoA:maltose O-acetyltransferase | Acetyl-CoA + Maltose => CoA + Acetyl-maltose | cytosol_0 | 2.3.1.79 | Lelliottia_amnigena_S13_bc13__testmultiplegenomes.RAST.CDS.2807 | -
aminopeptidase | H2O + Ala-Leu => L-Alanine + L-Leucine | cytosol_0 | 3.4.13.18 | (Lelliottia_amnigena_S13_bc13__testmultiplegenomes.RAST.CDS.3041 or Lelliottia_amnigena_S13_bc13__testmultiplegenomes.RAST.CDS.2208) or Lelliottia_amnigena_S13_bc13__testmultiplegenomes.RAST.CDS.2405 or Lelliottia_amnigena_S13_bc13__testmultiplegenomes.RAST.CDS.2268 or (Lelliottia_amnigena_S13_bc13__testmultiplegenomes.RAST.CDS.4477 or Lelliottia_amnigena_S13_bc13__testmultiplegenomes.RAST.CDS.113) or Lelliottia_amnigena_S13_bc13__testmultiplegenomes.RAST.CDS.2405 or Lelliottia_amnigena_S13_bc13__testmultiplegenomes.RAST.CDS.71 | -
15-methyl-3-hydroxy-hexa-decanoyl-ACP hydro-lyase | 15-methyl-3-hydroxy-hexa-decanoyl-ACP <=> H2O + 15-methyl-trans-hexa-dec-2-enoyl-ACP | cytosol_0 | 4.2.1.0 | Lelliottia_amnigena_S13_bc13__testmultiplegenomes.RAST.CDS.2246 or Lelliottia_amnigena_S13_bc13__testmultiplegenomes.RAST.CDS.3026 | -
15-methyl-trans-hexa-dec-2-enoyl-ACP:NAD+ oxidoreductase (A-specific) | NADH + H+ + 15-methyl-trans-hexa-dec-2-enoyl-ACP => NAD + 15-methyl-hexa-decanoyl-ACP | cytosol_0 | 1.3.1.0 | Lelliottia_amnigena_S13_bc13__testmultiplegenomes.RAST.CDS.1100 | -
GTP GTP guanylyltransferase | 2 GTP => 2 PPi + 2 H+ + cdiGMP | cytosol_0 | 2.7.7.65 | Lelliottia_amnigena_S13_bc13__testmultiplegenomes.RAST.CDS.2003 | -
cyclic bis(3->5')diguanylate 3-guanylylhydrolase | H2O + cdiGMP <=> H+ + 5'-Phosphoguanylyl(3'->5')guanosine | cytosol_0 | 3.1.4.52 | Lelliottia_amnigena_S13_bc13__testmultiplegenomes.RAST.CDS.4153 or Lelliottia_amnigena_S13_bc13__testmultiplegenomes.RAST.CDS.849 or Lelliottia_amnigena_S13_bc13__testmultiplegenomes.RAST.CDS.4142 or Lelliottia_amnigena_S13_bc13__testmultiplegenomes.RAST.CDS.175 or Lelliottia_amnigena_S13_bc13__testmultiplegenomes.RAST.CDS.1097 or Lelliottia_amnigena_S13_bc13__testmultiplegenomes.RAST.CDS.3546 | -
FACOAL170(anteiso) | ATP + CoA + fa12 => PPi + AMP + fa12coa | cytosol_0 | 6.2.1.3 | Lelliottia_amnigena_S13_bc13__testmultiplegenomes.RAST.CDS.1751 or Lelliottia_amnigena_S13_bc13__testmultiplegenomes.RAST.CDS.860 | -
Protein biosynthesis | => Protein biosynthesis | cytosol_0 | - | (Lelliottia_amnigena_S13_bc13__testmultiplegenomes.RAST.CDS.3729 and Lelliottia_amnigena_S13_bc13__testmultiplegenomes.RAST.CDS.4352 and Lelliottia_amnigena_S13_bc13__testmultiplegenomes.RAST.CDS.1915 and Lelliottia_amnigena_S13_bc13__testmultiplegenomes.RAST.CDS.1918 and Lelliottia_amnigena_S13_bc13__testmultiplegenomes.RAST.CDS.1917 and Lelliottia_amnigena_S13_bc13__testmultiplegenomes.RAST.CDS.3858 and Lelliottia_amnigena_S13_bc13__testmultiplegenomes.RAST.CDS.3182 and Lelliottia_amnigena_S13_bc13__testmultiplegenomes.RAST.CDS.4359 and Lelliottia_amnigena_S13_bc13__testmultiplegenomes.RAST.CDS.4356 and Lelliottia_amnigena_S13_bc13__testmultiplegenomes.RAST.CDS.4351 and Lelliottia_amnigena_S13_bc13__testmultiplegenomes.RAST.CDS.4364 and Lelliottia_amnigena_S13_bc13__testmultiplegenomes.RAST.CDS.4545 and Lelliottia_amnigena_S13_bc13__testmultiplegenomes.RAST.CDS.4365 and Lelliottia_amnigena_S13_bc13__testmultiplegenomes.RAST.CDS.4358 and Lelliottia_amnigena_S13_bc13__testmultiplegenomes.RAST.CDS.3428 and Lelliottia_amnigena_S13_bc13__testmultiplegenomes.RAST.CDS.4381 and Lelliottia_amnigena_S13_bc13__testmultiplegenomes.RAST.CDS.4454 and Lelliottia_amnigena_S13_bc13__testmultiplegenomes.RAST.CDS.4377 and Lelliottia_amnigena_S13_bc13__testmultiplegenomes.RAST.CDS.4361 and Lelliottia_amnigena_S13_bc13__testmultiplegenomes.RAST.CDS.3426 and Lelliottia_amnigena_S13_bc13__testmultiplegenomes.RAST.CDS.4362 and Lelliottia_amnigena_S13_bc13__testmultiplegenomes.RAST.CDS.2086 and (Lelliottia_amnigena_S13_bc13__testmultiplegenomes.RAST.CDS.385 or Lelliottia_amnigena_S13_bc13__testmultiplegenomes.RAST.CDS.386) and Lelliottia_amnigena_S13_bc13__testmultiplegenomes.RAST.CDS.4367 and Lelliottia_amnigena_S13_bc13__testmultiplegenomes.RAST.CDS.3180 and Lelliottia_amnigena_S13_bc13__testmultiplegenomes.RAST.CDS.2314 and (Lelliottia_amnigena_S13_bc13__testmultiplegenomes.RAST.CDS.171 or Lelliottia_amnigena_S13_bc13__testmultiplegenomes.RAST.CDS.172) and (Lelliottia_amnigena_S13_bc13__testmultiplegenomes.RAST.CDS.2812 or Lelliottia_amnigena_S13_bc13__testmultiplegenomes.RAST.CDS.4374) and Lelliottia_amnigena_S13_bc13__testmultiplegenomes.RAST.CDS.787 and Lelliottia_amnigena_S13_bc13__testmultiplegenomes.RAST.CDS.4344 and (Lelliottia_amnigena_S13_bc13__testmultiplegenomes.RAST.CDS.2813 or Lelliottia_amnigena_S13_bc13__testmultiplegenomes.RAST.CDS.4009) and Lelliottia_amnigena_S13_bc13__testmultiplegenomes.RAST.CDS.5190 and Lelliottia_amnigena_S13_bc13__testmultiplegenomes.RAST.CDS.3728 and Lelliottia_amnigena_S13_bc13__testmultiplegenomes.RAST.CDS.4387 and Lelliottia_amnigena_S13_bc13__testmultiplegenomes.RAST.CDS.2270 and (Lelliottia_amnigena_S13_bc13__testmultiplegenomes.RAST.CDS.4299 or Lelliottia_amnigena_S13_bc13__testmultiplegenomes.RAST.CDS.4298 or Lelliottia_amnigena_S13_bc13__testmultiplegenomes.RAST.CDS.3288) and Lelliottia_amnigena_S13_bc13__testmultiplegenomes.RAST.CDS.4354 and Lelliottia_amnigena_S13_bc13__testmultiplegenomes.RAST.CDS.4368 and Lelliottia_amnigena_S13_bc13__testmultiplegenomes.RAST.CDS.3619 and Lelliottia_amnigena_S13_bc13__testmultiplegenomes.RAST.CDS.776 and Lelliottia_amnigena_S13_bc13__testmultiplegenomes.RAST.CDS.4355 and Lelliottia_amnigena_S13_bc13__testmultiplegenomes.RAST.CDS.3425 and Lelliottia_amnigena_S13_bc13__testmultiplegenomes.RAST.CDS.4353 and Lelliottia_amnigena_S13_bc13__testmultiplegenomes.RAST.CDS.1796 and Lelliottia_amnigena_S13_bc13__testmultiplegenomes.RAST.CDS.1916 and (Lelliottia_amnigena_S13_bc13__testmultiplegenomes.RAST.CDS.4517 or Lelliottia_amnigena_S13_bc13__testmultiplegenomes.RAST.CDS.4518) and Lelliottia_amnigena_S13_bc13__testmultiplegenomes.RAST.CDS.4660 and Lelliottia_amnigena_S13_bc13__testmultiplegenomes.RAST.CDS.4369 and Lelliottia_amnigena_S13_bc13__testmultiplegenomes.RAST.CDS.4366 and Lelliottia_amnigena_S13_bc13__testmultiplegenomes.RAST.CDS.4455 and Lelliottia_amnigena_S13_bc13__testmultiplegenomes.RAST.CDS.2762 and Lelliottia_amnigena_S13_bc13__testmultiplegenomes.RAST.CDS.2587 and Lelliottia_amnigena_S13_bc13__testmultiplegenomes.RAST.CDS.3620 and Lelliottia_amnigena_S13_bc13__testmultiplegenomes.RAST.CDS.4371 and Lelliottia_amnigena_S13_bc13__testmultiplegenomes.RAST.CDS.3663 and Lelliottia_amnigena_S13_bc13__testmultiplegenomes.RAST.CDS.3664 and Lelliottia_amnigena_S13_bc13__testmultiplegenomes.RAST.CDS.4375 and Lelliottia_amnigena_S13_bc13__testmultiplegenomes.RAST.CDS.4360 and Lelliottia_amnigena_S13_bc13__testmultiplegenomes.RAST.CDS.4376 and Lelliottia_amnigena_S13_bc13__testmultiplegenomes.RAST.CDS.4475 and Lelliottia_amnigena_S13_bc13__testmultiplegenomes.RAST.CDS.4343 and Lelliottia_amnigena_S13_bc13__testmultiplegenomes.RAST.CDS.4871 and Lelliottia_amnigena_S13_bc13__testmultiplegenomes.RAST.CDS.4370 and (Lelliottia_amnigena_S13_bc13__testmultiplegenomes.RAST.CDS.1921 or Lelliottia_amnigena_S13_bc13__testmultiplegenomes.RAST.CDS.1920) and Lelliottia_amnigena_S13_bc13__testmultiplegenomes.RAST.CDS.4357 and (Lelliottia_amnigena_S13_bc13__testmultiplegenomes.RAST.CDS.3040 or Lelliottia_amnigena_S13_bc13__testmultiplegenomes.RAST.CDS.3039) and Lelliottia_amnigena_S13_bc13__testmultiplegenomes.RAST.CDS.5041 and Lelliottia_amnigena_S13_bc13__testmultiplegenomes.RAST.CDS.4363 and Lelliottia_amnigena_S13_bc13__testmultiplegenomes.RAST.CDS.5193 and Lelliottia_amnigena_S13_bc13__testmultiplegenomes.RAST.CDS.87) or Lelliottia_amnigena_S13_bc13__testmultiplegenomes.RAST.CDS.3014 or Lelliottia_amnigena_S13_bc13__testmultiplegenomes.RAST.CDS.319 or Lelliottia_amnigena_S13_bc13__testmultiplegenomes.RAST.CDS.3621 or Lelliottia_amnigena_S13_bc13__testmultiplegenomes.RAST.CDS.3618 | -
fatty-acid-CoA thioesterase (tetradecenoate) | H2O + Tetradecenoyl-CoA => CoA + 2 H+ + tetradecenoate | cytosol_0 | - | Lelliottia_amnigena_S13_bc13__testmultiplegenomes.RAST.CDS.2838 | -